Carbohydrate-active enzymes of one genome, by CAZy family (locus or protein name [GenBank protein]).
Glycoside Hydrolases (GH) in 18 proteins; GlycosylTransferases (GT) in 39 proteins; Carbohydrate Esterases (CE) in 4 proteins; Carbohydrate-Binding Modules (CBM) in 3 proteins

GH1 (1): L6172_21555 [UKV14598.1]
GH3 (1): L6172_09430 (NagZ) [UKV16498.1]
GH13 (2): L6172_05835 [UKV15829.1]; L6172_11315 [UKV16858.1]
GH23 (3): L6172_14370 [UKV13232.1]; L6172_10350 [UKV16675.1]; L6172_18220 [UKV13967.1]
GH43+CBM91 (1): L6172_18960 [UKV14108.1]
GH51 (1): L6172_05740 [UKV15810.1]
GH102 (1): L6172_21055 [UKV14502.1]
GH103 (1): L6172_09760 [UKV16562.1]
GH105 (1): L6172_16735 [UKV13682.1]
GH114 (1): L6172_21930 [UKV14668.1]
GH186 (2): L6172_02985 [UKV15276.1]; L6172_20250 [UKV14350.1]
GH191 (1): L6172_12280 [UKV12836.1]
GHnc (2): L6172_12995 [UKV12971.1]; L6172_20785 [UKV14452.1]
GT1 (2): L6172_08710 [UKV16367.1]; L6172_08730 [UKV16371.1]
GT2 (8): L6172_13835 [UKV13128.1]; L6172_08395 [UKV16307.1]; L6172_08575 [UKV16342.1]; L6172_20760 [UKV14447.1]; L6172_20680 [UKV14432.1]; L6172_20245 (MdoH) [UKV14349.1]; L6172_04325 [UKV15536.1]; L6172_03315 [UKV15339.1]
GT4 (14): L6172_13365 [UKV13035.1]; L6172_08720 (fragment) [UKV16369.1]; L6172_08585 [UKV16344.1]; L6172_08715 [UKV16368.1]; L6172_08610 [UKV16349.1]; L6172_08550 (fragment) [UKV16337.1]; L6172_17375 [UKV13803.1]; L6172_17365 [UKV13801.1]; L6172_20010 [UKV14305.1]; L6172_03085 [UKV15296.1]; L6172_04345 [UKV15540.1]; L6172_04350 [UKV15541.1]; L6172_01340 [UKV14964.1]; L6172_04320 [UKV15535.1]
GT9 (2): L6172_15865 [UKV13516.1]; L6172_20005 [UKV14304.1]
GT19 (1): L6172_10505 (LpxB) [UKV16705.1]
GT26 (1): L6172_04355 [UKV15542.1]
GT28 (1): L6172_16365 (MurG) [UKV13612.1]
GT30 (1): L6172_03065 [UKV15292.1]
GT41 (2): L6172_07285 [UKV16106.1]; L6172_08385 [UKV16305.1]
GT51 (3): L6172_12110 [UKV12806.1]; L6172_00070 [UKV14721.1]; L6172_00075 [UKV14722.1]
GT81 (1): L6172_11290 [UKV16853.1]
GT119 (2): L6172_05490 (RodA) [UKV15763.1]; L6172_16325 (FtsW) [UKV13604.1]
GT121 (1): L6172_20675 [UKV14431.1]
CE1 (1): L6172_04860 [UKV15641.1]
CE4 (1): L6172_19300 (PuuE) [UKV14168.1]
CE9 (1): L6172_09565 (NagA) [UKV16524.1]
CE11 (1): L6172_16465 (LpxC) [UKV13632.1]
CBM50 (2): L6172_09485 [UKV16508.1]; L6172_04190 [UKV15510.1]

The entry described above is Thalassospiraceae bacterium SW-3-3.